Chromatin organisation > nucleosome remodeling > ALC1 chromatin remodeling complex > ATPase component ALC1
Durio zibethinus, MapMan bin assignment (PLAZA 5.0)

Identifier: 12.4.5.1
Parent bin: Chromatin organisation > nucleosome remodeling > ALC1 chromatin remodeling complex

Genes assigned to this bin (1):
- Duzib133G0313
